Valine, leucine and isoleucine degradation in unclassified Ruminococcus (metagenomic species pangenome msp_0322)
Subsystem of Gut microbiome atlas model msp_0322, a genome-scale metabolic model of unclassified Ruminococcus (metagenomic species pangenome msp_0322). It holds 5 reactions.
The model file names no subsystems; reactions are grouped by the subsystem or pathway that their identifiers have in BiGG, VMH, KEGG or MetaCyc, so a group may be only a fragment of its pathway.

- 2-Oxoglutarate + L-Leucine ⇌ L-Glutamate + 4MOP in the cytosol. L-Leucine:2-oxoglutarate aminotransferase (EC 2.6.1.42, 2.6.1.6, 2.6.1.67), no gene assigned.
- 2-Oxoglutarate + L-Valine ⇌ L-Glutamate + 3-Methyl-2-oxobutanoate in the cytosol. L-Valine:2-oxoglutarate aminotransferase (EC 2.6.1.42, 2.6.1.6), no gene assigned.
- 2-Oxoglutarate + L-Isoleucine ⇌ L-Glutamate + 3MOP in the cytosol. L-Isoleucine:2-oxoglutarate aminotransferase (EC 2.6.1.42), no gene assigned.
- ATP + Propionyl-CoA + H2CO3 → ADP + Phosphate + H+ + D-methylmalonyl-CoA in the cytosol. Propanoyl-CoA:carbon-dioxide ligase (ADP-forming) (EC 6.4.1.3), no gene assigned.
- L-methylmalonyl-CoA ⇌ D-methylmalonyl-CoA in the cytosol. (R)-2-Methyl-3-oxopropanoyl-CoA 2-epimerase (EC 5.1.99.1), no gene assigned.